# PPM1M
Organism: Homo sapiens

Predicted complexes listed under this subunit:
- PPM1J, PPM1M [hu.MAP3]
- PPM1J, PPM1M, PPM1H [hu.MAP3]